A KEGG organism pathway
Organism: Nitrosomonas sp. AL212 (Prokaryotes > Bacteria > Betaproteobacteria > Nitrosomonas)
The steps and any description are KEGG's general ones. This genome's genes are matched to them by orthology.

Reaction sequence 1 (genes listed for only part of it):
1) GTP => 2,5-Diamino-6-(5-phospho-D-ribosylamino)pyrimidin-4(3H)-one. GTP + 4 H2O <=> Formate + 2,5-Diamino-6-(5-phospho-D-ribosylamino)pyrimidin-4(3H)-one + 2 Orthophosphate (R00425, EC 3.5.4.25). Catalysed by 3,4-dihydroxy 2-butanone 4-phosphate synthase / GTP cyclohydrolase II: NAL212_0463.
2) 2,5-Diamino-6-(5-phospho-D-ribosylamino)pyrimidin-4(3H)-one => 5-Amino-6-(5'-phosphoribosylamino)uracil. 2,5-Diamino-6-(5-phospho-D-ribosylamino)pyrimidin-4(3H)-one + H2O <=> 5-Amino-6-(5'-phosphoribosylamino)uracil + Ammonia (R03459, EC 3.5.4.26). Catalysed by diaminohydroxyphosphoribosylaminopyrimidine deaminase / 5-amino-6-(5-phosphoribosylamino)uracil reductase: NAL212_2906.
3) 5-Amino-6-(5'-phosphoribosylamino)uracil => 5-Amino-6-(5'-phospho-D-ribitylamino)uracil. 5-Amino-6-(5'-phospho-D-ribitylamino)uracil + NADP+ <=> 5-Amino-6-(5'-phosphoribosylamino)uracil + NADPH + H+ (R03458, EC 1.1.1.193). Catalysed by diaminohydroxyphosphoribosylaminopyrimidine deaminase / 5-amino-6-(5-phosphoribosylamino)uracil reductase: NAL212_2906.
4) 5-Amino-6-(5'-phospho-D-ribitylamino)uracil => 5-Amino-6-(1-D-ribitylamino)uracil. Reaction R07280. No gene is listed for this step.
5) New starting compound: D-Ribulose 5-phosphate => L-3,4-Dihydroxybutan-2-one 4-phosphate. D-Ribulose 5-phosphate <=> L-3,4-Dihydroxybutan-2-one 4-phosphate + Formate (R07281, EC 4.1.99.12). Catalysed by 3,4-dihydroxy 2-butanone 4-phosphate synthase / GTP cyclohydrolase II: NAL212_0463.
6) 5-Amino-6-(1-D-ribitylamino)uracil + L-3,4-Dihydroxybutan-2-one 4-phosphate => 6,7-Dimethyl-8-(D-ribityl)lumazine. 5-Amino-6-(1-D-ribitylamino)uracil + L-3,4-Dihydroxybutan-2-one 4-phosphate <=> 6,7-Dimethyl-8-(D-ribityl)lumazine + 2 H2O + Orthophosphate (R04457, EC 2.5.1.78). Catalysed by 6,7-dimethyl-8-ribityllumazine synthase: NAL212_0464.
7) 6,7-Dimethyl-8-(D-ribityl)lumazine => Riboflavin. 2 6,7-Dimethyl-8-(D-ribityl)lumazine <=> Riboflavin + 5-Amino-6-(1-D-ribitylamino)uracil (R00066, EC 2.5.1.9). Catalysed by riboflavin synthase: NAL212_0462.
8) Riboflavin => FMN. ATP + Riboflavin <=> ADP + FMN (R00549, EC 2.7.1.26). Catalysed by riboflavin kinase / FMN adenylyltransferase: NAL212_2288.
9) FMN => FAD. ATP + FMN <=> Diphosphate + FAD (R00161, EC 2.7.7.2). Catalysed by riboflavin kinase / FMN adenylyltransferase: NAL212_2288.

Further reactions:
Dimethylallyl phosphate + Reduced FMN => Prenylated FMNH2. Dimethylallyl phosphate + Reduced FMN <=> Prenylated FMNH2 + Orthophosphate (R11225, EC 2.5.1.129). Catalysed by flavin prenyltransferase: NAL212_2110.

The pathway described above: Riboflavin metabolism - Nitrosomonas sp. AL212
KEGG pathway nit00740
Class: Metabolism > Metabolism of cofactors and vitamins
